Pathway: Pentose phosphate pathway - Roseomonas sp. FDAARGOS_362
KEGG pathway ros00030
Organism: Roseomonas sp. FDAARGOS_362 (Prokaryotes > Bacteria > Alphaproteobacteria > Roseomonas)
The steps and any description are KEGG's general ones. This genome's genes are matched to them by orthology.
Class: Metabolism > Carbohydrate metabolism

The pentose phosphate pathway is a process of glucose turnover that produces NADPH as reducing equivalents and pentoses as essential parts of nucleotides. There are two different phases in the pathway. One is irreversible oxidative phase in which glucose-6P is converted to ribulose-5P by oxidative decarboxylation, and NADPH is generated. The other is reversible non-oxidative phase in which phosphorylated sugars are interconverted to generate xylulose-5P, ribulose-5P, and ribose-5P. Phosphoribosyl pyrophosphate (PRPP) formed from ribose-5P is an activated compound used in the biosynthesis of histidine and purine/pyrimidine nucleotides. This pathway map also shows the Entner-Doudoroff pathway where 6-P-gluconate is dehydrated and then cleaved into pyruvate and glyceraldehyde-3P.

[Pentose phosphate pathway, non-oxidative phase, fructose-6P => ribose-5P (module M00007, complete in this genome)]
1. D-Fructose 6-phosphate + D-Glyceraldehyde 3-phosphate <=> D-Erythrose 4-phosphate + D-Xylulose 5-phosphate (R01067, EC 2.2.1.1). Catalysed by transketolase: tkt (CTJ15_10410).
2. D-Erythrose 4-phosphate + D-Fructose 6-phosphate <=> Sedoheptulose 7-phosphate + D-Glyceraldehyde 3-phosphate. Sedoheptulose 7-phosphate + D-Glyceraldehyde 3-phosphate <=> D-Erythrose 4-phosphate + D-Fructose 6-phosphate (R08575, EC 2.2.1.2). Catalysed by transaldolase: fsa (CTJ15_20445).
3. Sedoheptulose 7-phosphate + D-Glyceraldehyde 3-phosphate <=> D-Ribose 5-phosphate + D-Xylulose 5-phosphate (R01641, EC 2.2.1.1). Catalysed by transketolase: tkt.
4. D-Xylulose 5-phosphate <=> D-Ribulose 5-phosphate. D-Ribulose 5-phosphate <=> D-Xylulose 5-phosphate (R01529, EC 5.1.3.1). Catalysed by ribulose-phosphate 3-epimerase: CTJ15_13285.
5. D-Ribulose 5-phosphate <=> D-Ribose 5-phosphate. D-Ribose 5-phosphate <=> D-Ribulose 5-phosphate (R01056, EC 5.3.1.6). Catalysed by ribose 5-phosphate isomerase B: rpiB (CTJ15_08600).

[Pentose phosphate pathway (Pentose phosphate cycle) (module M00004, partly present)]
1. beta-D-Glucose 6-phosphate => D-Glucono-1,5-lactone 6-phosphate. beta-D-Glucose 6-phosphate + NADP+ <=> D-Glucono-1,5-lactone 6-phosphate + NADPH + H+ (R02736, EC 1.1.1.363, 1.1.1.49). Catalysed by glucose-6-phosphate 1-dehydrogenase: zwf (CTJ15_14965). Alternatively: beta-D-Glucose 6-phosphate + NAD+ <=> D-Glucono-1,5-lactone 6-phosphate + NADH + H+ (R10907, EC 1.1.1.363). Catalysed by glucose-6-phosphate 1-dehydrogenase: zwf.
2. D-Glucono-1,5-lactone 6-phosphate => 6-Phospho-D-gluconate. Reaction R02035. No gene is listed for this step.
3. 6-Phospho-D-gluconate => D-Ribulose 5-phosphate. Reaction R01528 or R10221. No gene is listed for this step.
4. D-Ribulose 5-phosphate <=> D-Xylulose 5-phosphate. Reaction R01529 (CTJ15_13285), as in step 4 of module M00007.
5. From the product of step 3: D-Ribulose 5-phosphate <=> D-Ribose 5-phosphate. Reaction R01056 (rpiB), as in step 5 of module M00007.
6. D-Ribose 5-phosphate + D-Xylulose 5-phosphate <=> Sedoheptulose 7-phosphate + D-Glyceraldehyde 3-phosphate. Reaction R01641 (tkt), as in step 3 of module M00007.
7. Sedoheptulose 7-phosphate + D-Glyceraldehyde 3-phosphate <=> D-Erythrose 4-phosphate + D-Fructose 6-phosphate. Reaction R08575 (fsa), as in step 2 of module M00007.
8. D-Erythrose 4-phosphate + D-Xylulose 5-phosphate <=> D-Fructose 6-phosphate + D-Glyceraldehyde 3-phosphate. Reaction R01067 (tkt), as in step 1 of module M00007.
9. D-Fructose 6-phosphate <=> alpha-D-Glucose 6-phosphate. alpha-D-Glucose 6-phosphate <=> D-Fructose 6-phosphate (R13199, EC 5.3.1.9). Catalysed by glucose-6-phosphate isomerase: CTJ15_14755.
10. alpha-D-Glucose 6-phosphate <=> beta-D-Glucose 6-phosphate (R02739, EC 5.3.1.9). Catalysed by glucose-6-phosphate isomerase: CTJ15_14755.

[Entner-Doudoroff pathway, glucose-6P => glyceraldehyde-3P + pyruvate (module M00008, partly present)]
1. beta-D-Glucose 6-phosphate => D-Glucono-1,5-lactone 6-phosphate. Reaction R02736 (zwf), as in step 1 of module M00004.
2. D-Glucono-1,5-lactone 6-phosphate => 6-Phospho-D-gluconate. Reaction R02035. No gene is listed for this step.
3. 6-Phospho-D-gluconate => 2-Dehydro-3-deoxy-6-phospho-D-gluconate. 6-Phospho-D-gluconate <=> 2-Dehydro-3-deoxy-6-phospho-D-gluconate + H2O (R02036, EC 4.2.1.12). Catalysed by phosphogluconate dehydratase: CTJ15_14970.
4. 2-Dehydro-3-deoxy-6-phospho-D-gluconate <=> D-Glyceraldehyde 3-phosphate + Pyruvate (R05605, EC 4.1.2.14). Catalysed by 2-dehydro-3-deoxyphosphogluconate aldolase / (4S)-4-hydroxy-2-oxoglutarate aldolase: CTJ15_09240.

[Formaldehyde assimilation, ribulose monophosphate pathway (module M00345, partly present)]
1. D-Ribulose 5-phosphate + Formaldehyde <=> D-arabino-Hex-3-ulose 6-phosphate. Reaction R05338. No gene is listed for this step.
2. D-arabino-Hex-3-ulose 6-phosphate <=> D-Fructose 6-phosphate. Reaction R05339. No gene is listed for this step.
3. D-Fructose 6-phosphate => D-Fructose 1,6-bisphosphate. ATP + D-Fructose 6-phosphate <=> ADP + D-Fructose 1,6-bisphosphate (R00756, EC 2.7.1.11). Catalysed by 6-phosphofructokinase 2: CTJ15_06350.
4. D-Fructose 1,6-bisphosphate <=> D-Glyceraldehyde 3-phosphate. D-Fructose 1,6-bisphosphate <=> Glycerone phosphate + D-Glyceraldehyde 3-phosphate (R01068, EC 4.1.2.13). Catalysed by fructose-bisphosphate aldolase, class II: CTJ15_16205; fructose-bisphosphate aldolase, class I: CTJ15_06495.

[Further reactions]
- D-Ribose 5-phosphate <=> 5-Phospho-alpha-D-ribose 1-diphosphate. ATP + D-Ribose 5-phosphate <=> AMP + 5-Phospho-alpha-D-ribose 1-diphosphate (R01049, EC 2.7.6.1). Catalysed by ribose-phosphate pyrophosphokinase: CTJ15_22160.
- 2-Dehydro-3-deoxy-D-gluconate => 2-Dehydro-3-deoxy-6-phospho-D-gluconate. ATP + 2-Dehydro-3-deoxy-D-gluconate <=> ADP + 2-Dehydro-3-deoxy-6-phospho-D-gluconate (R01541, EC 2.7.1.45). Catalysed by 2-dehydro-3-deoxygluconokinase: CTJ15_09245.
- D-Fructose 1,6-bisphosphate => D-Fructose 6-phosphate. D-Fructose 1,6-bisphosphate + H2O <=> D-Fructose 6-phosphate + Orthophosphate (R00762, EC 3.1.3.11). Catalysed by fructose-1,6-bisphosphatase II / sedoheptulose-1,7-bisphosphatase: glpX (CTJ15_10455).
- alpha-D-Glucose 6-phosphate <=> beta-D-Fructose 6-phosphate (R02740, EC 5.3.1.9). Catalysed by glucose-6-phosphate isomerase: CTJ15_14755.
- D-Gluconic acid => 2-Keto-D-gluconic acid. D-Gluconic acid + FAD <=> 2-Keto-D-gluconic acid + FADH2 (R01741, EC 1.1.99.3). Catalysed by gluconate 2-dehydrogenase alpha chain: CTJ15_11910, CTJ15_18910; gluconate 2-dehydrogenase gamma chain: CTJ15_11915, CTJ15_18905.
- D-Glycerate => 2-Phospho-D-glycerate. D-Glycerate + ATP <=> 2-Phospho-D-glycerate + ADP (R08572, EC 2.7.1.165). Catalysed by glycerate 2-kinase: CTJ15_11010.
- D-Glucono-1,5-lactone => D-Gluconic acid. D-Glucono-1,5-lactone + H2O <=> D-Gluconic acid (R01519, EC 3.1.1.17). Catalysed by gluconolactonase: CTJ15_00710, CTJ15_11350, CTJ15_15625.
- D-Ribose <=> D-Ribose 5-phosphate. ATP + D-Ribose <=> ADP + D-Ribose 5-phosphate (R01051, EC 2.7.1.15). Catalysed by ribokinase: rbsK (CTJ15_00410).
- beta-D-Glucose <=> D-Glucono-1,5-lactone. beta-D-Glucose + NAD+ <=> D-Glucono-1,5-lactone + NADH + H+ (R01520, EC 1.1.1.47). Catalysed by glucose 1-dehydrogenase: CTJ15_21665.
- beta-D-Glucose <=> D-Glucono-1,5-lactone. beta-D-Glucose + NADP+ <=> D-Glucono-1,5-lactone + NADPH + H+ (R01521, EC 1.1.1.47). Catalysed by glucose 1-dehydrogenase: CTJ15_21665.
- 2-Deoxy-D-ribose 5-phosphate <=> D-Glyceraldehyde 3-phosphate. 2-Deoxy-D-ribose 5-phosphate <=> D-Glyceraldehyde 3-phosphate + Acetaldehyde (R01066, EC 4.1.2.4). Catalysed by deoxyribose-phosphate aldolase: deoC (CTJ15_01485).
- Deoxyribose <=> 2-Deoxy-D-ribose 5-phosphate. 2-Deoxy-D-ribose 5-phosphate + ADP <=> Deoxyribose + ATP (R02750, EC 2.7.1.15, 2.7.1.229). Catalysed by ribokinase: rbsK.
- D-Glucose => D-Glucono-1,5-lactone. D-Glucose + Ubiquinone <=> D-Glucono-1,5-lactone + Ubiquinol (R06620, EC 1.1.5.2). Catalysed by quinoprotein glucose dehydrogenase: CTJ15_23220.
- D-Ribose 1,5-bisphosphate => 5-Phospho-alpha-D-ribose 1-diphosphate. D-Ribose 1,5-bisphosphate + ATP <=> 5-Phospho-alpha-D-ribose 1-diphosphate + ADP (R06836, EC 2.7.4.23). Catalysed by ribose 1,5-bisphosphokinase: phnN (CTJ15_18615).

[Compounds on the reference map, across all species]
Pyruvate; D-Glucose; D-Fructose 6-phosphate; D-Ribose 5-phosphate; D-Glyceraldehyde 3-phosphate; 5-Phospho-alpha-D-ribose 1-diphosphate; D-Ribose; 3-Phospho-D-glycerate; D-Glucono-1,5-lactone; D-Ribulose 5-phosphate; 2-Dehydro-3-deoxy-D-gluconate; beta-D-Glucose; D-Xylulose 5-phosphate; D-Gluconic acid; D-Glycerate; D-Erythrose 4-phosphate; 6-Phospho-D-gluconate; D-Fructose 1,6-bisphosphate; D-Glyceraldehyde; alpha-D-Ribose 1-phosphate; 2-Phospho-D-glycerate; alpha-D-Glucose 6-phosphate; 2-Deoxy-D-ribose 1-phosphate; 2-Deoxy-D-ribose 5-phosphate; D-Ribose 1,5-bisphosphate; beta-D-Glucose 6-phosphate; D-Ribulose 1,5-bisphosphate; 6-Phospho-2-dehydro-D-gluconate; D-Glucono-1,5-lactone 6-phosphate; Deoxyribose; Sedoheptulose; 2-Amino-2-deoxy-D-gluconate; 2-Dehydro-3-deoxy-6-phospho-D-gluconate; Sedoheptulose 7-phosphate; D-arabino-Hex-3-ulose 6-phosphate; 2-Keto-D-gluconic acid; D-Glucosaminate-6-phosphate

[Modules complete in this genome]
- PRPP biosynthesis, ribose-5P => PRPP (M00005)
- Pentose phosphate pathway, non-oxidative phase, fructose-6P => ribose-5P (M00007)

[Related pathways]
- Glycolysis / Gluconeogenesis; Pentose and glucuronate interconversions; Galactose metabolism; Purine metabolism; Pyrimidine metabolism; Histidine metabolism; Glyoxylate and dicarboxylate metabolism; Vitamin B6 metabolism
